One subsystem of EMBL GEMs Bacillus dielmoensis, a genome-scale metabolic model of Bacillus dielmoensis: 7 reactions and 1 gene.
The model file names no subsystems; reactions are grouped by the subsystem or pathway that their identifiers have in BiGG, VMH, KEGG or MetaCyc, so a group may be only a fragment of its pathway.

reaction | equation | compartment | EC | gene rule | PMID
Catechol transport via diffusion  extracellular to periplasm | Catechol [extracellular space] <=> Catechol [periplasm] | several | - | - | -
Fe-enterobactin transport via ton system (extracellular) | Fe-enterobactin [extracellular space] + H+ [periplasm] => H+ [cytosol] + Fe-enterobactin [periplasm] | several | - | - | -
4-hydroxyphenylacetate transport via diffusion (extracellular to periplasm) | 4-Hydroxyphenylacetate [extracellular space] <=> 4-Hydroxyphenylacetate [periplasm] | several | - | WP_042460715.1 | -
Oxalate:Formate antiporter (extracellular to periplasm) | Oxalate [extracellular space] <=> Oxalate [periplasm] | several | - | - | -
Protoheme transport irreversible out via diffusion (periplasm to extracellular) | Protoheme [periplasm] => Protoheme [extracellular space] | several | - | - | -
Tetradecenoate transport via facilitated irreversible diffusion (extracellular to periplasm) | Tetradecenoate (n-C14:1) [extracellular space] => Tetradecenoate (n-C14:1) [periplasm] | several | - | - | -
Uridine transport via diffusion (extracellular to periplasm) | Uridine [extracellular space] <=> Uridine [periplasm] | several | - | - | -

Subsystem: Transport, Outer Membrane